Gut microbiome atlas model msp_1000: Glyoxylate and dicarboxylate metabolism
Organism: unclassified Barnesiellaceae (metagenomic species pangenome msp_1000)
7 reactions.
The model file names no subsystems; reactions are grouped by the subsystem or pathway that their identifiers have in BiGG, VMH, KEGG or MetaCyc, so a group may be only a fragment of its pathway.

1. 10-Formyltetrahydrofolate amidohydrolase, EC 3.5.1.10
   H2O + 10-Formyltetrahydrofolate => Formate + H+ + Tetrahydrofolate  (cytosol)

2. 2-Phosphoglycolate phosphohydrolase, EC 3.1.3.18
   H2O + 2-Phosphoglycolate => Phosphate + H+ + Glycolate  (cytosol)

3. (S)-2-Hydroxy-acid:oxygen 2-oxidoreductase, EC 1.1.3.15
   O2 + Glycolate => H2O2 + Glyoxalate  (cytosol)

4. Glycolate:NADP+ oxidoreductase, EC 1.1.1.79, 1.1.1.26
   NADPH + Glyoxalate + H+ => NADP + Glycolate  (cytosol)

5. Glycolate:NAD+ oxidoreductase, EC 1.1.1.26, 1.1.1.29
   NADH + Glyoxalate + H+ => NAD + Glycolate  (cytosol)

6. Glycol:NAD+ oxidoreductase, EC 1.1.1.77
   NAD + 1,2-Ethanediol <=> NADH + H+ + Glycolaldehyde  (cytosol)

7. L-Glutamate:ferredoxin oxidoreductase (transaminating), EC 1.4.7.1
   2-Oxoglutarate + L-Glutamine + 2 H+ + 2 Reducedferredoxin => 2 L-Glutamate + 2 Oxidizedferredoxin  (cytosol)